EMBL GEMs Bacillus oceanisediminis 2691: genome-scale metabolic model of Bacillus oceanisediminis 2691
Built automatically with CarveMe from the RefSeq genome (Machado et al. 2018, PMID 30192979).

The model has 1687 reactions, 1153 metabolites and 1000 genes. Metabolites by compartment: cytosol 762, extracellular space 203, periplasm 188.
The model file names no subsystems; reactions are grouped by the subsystem or pathway that their identifiers have in BiGG, VMH, KEGG or MetaCyc, so a group may be only a fragment of its pathway.

Subsystems (reactions, genes):
- Exchange and demand reactions: 206, 0
- Transport, Inner Membrane: 127, 72
- Transport: 110, 117
- Cofactor and Prosthetic Group Biosynthesis: 110, 108
- Nucleotide Salvage Pathway: 100, 56
- Glycerophospholipid metabolism: 95, 18
- Alternate Carbon Metabolism: 93, 101
- Transport, Outer Membrane Porin: 89, 1
- Cell Envelope Biosynthesis: 68, 48
- Membrane Lipid Metabolism: 47, 31
- Transport, extracellular: 42, 46
- Arginine and proline metabolism: 34, 49
- Inorganic Ion Transport and Metabolism: 32, 9
- Amino acids and related molecules: 28, 26
- Methionine Metabolism: 21, 17
- Tyrosine, Tryptophan, and Phenylalanine Metabolism: 21, 25
- Glycolysis / Gluconeogenesis: 20, 28
- Reactions with no subsystem: 20, 19
- Valine, leucine, and isoleucine metabolism: 19, 19
- Purine and Pyrimidine Biosynthesis: 18, 23
- Transport, Outer Membrane: 16, 1
- Carbohydrates and related molecules: 16, 11
- Cysteine Metabolism: 15, 17
- Threonine and Lysine Metabolism: 14, 24
- Oxidative Phosphorylation: 14, 20
- Nucleotides and nucleic acids: 13, 8
- Murein Recycling: 12, 9
- Folate Metabolism: 11, 13
- Alanine and Aspartate Metabolism: 11, 16
- Murein Biosynthesis: 11, 6
- Pyruvate metabolism: 10, 8
- Citric Acid Cycle: 10, 17
- Histidine metabolism: 10, 13
- Pentose phosphate pathway: 10, 11
- Glycine and Serine Metabolism: 9, 13
- Fatty Acid Metabolism: 8, 1
- Valine, leucine and isoleucine degradation: 7, 9
- Lipids: 6, 7
- Amino Acid Metabolism: 6, 6
- Nitrogen metabolism: 6, 3
- Lysine metabolism: 6, 6
- Anaplerotic Reactions: 6, 7
- Aromatic Compounds Degradation, B Ketoadipate pathway: 5, 2
- Coenzymes and prosthetic groups: 5, 5
- Purine metabolism: 5, 4
- PHAs Metabolism: 4, 1
- Tyrosine metabolism: 4, 2
- Nucleotide Metabolism: 4, 4
- Butanoate metabolism: 4, 5
- Membrane bioenergetics: 4, 9
- Pyrimidine metabolism: 4, 3
- Fatty acid activation: 4, 7
- Phosphate and sulfur: 4, 3
- Glutamate metabolism: 4, 5
- Glyoxylate and dicarboxylate metabolism: 4, 7
- Glycolysis: 3, 2
- Fatty Acid Degradation: 3, 9
- Methylglyoxal Metabolism: 3, 7
- Glycine, serine and threonine metabolism: 3, 5
- Aromatic Compound degradation: 3, 1
- Energy Metabolism: 3, 3
- Starch and sucrose metabolism: 3, 3
- Galactose metabolism: 3, 1
- Glyoxylate Metabolism: 3, 4
- Glycine, serine, alanine, and threonine metabolism: 3, 2
- Central Metabolism: 3, 7
- TCA cycle: 3, 5
- Aromatic Acid Breakdown: 2, 1
- Vitamins and Cofactor Biosynthesis: 2, 2
- Propanoate metabolism: 2, 4
- Glycerolipid metabolism: 2, 3
- Tryptophan metabolism: 2, 4
- Other Amino Acid Metabolism: 2, 3
- Secondary transporters: 2, 1
- Folate biosynthesis: 2, 2
- 4 hydroxyphenylacetate catabolism: 2, 1
- Pyrimidine catabolism: 2, 2
- Riboflavin metabolism: 2, 2
- Respiratory chain: 2, 0
- Fructose and mannose metabolism: 2, 2
- Biomass and maintenance functions: 2, 3
- Gluconeogenesis: 2, 0
- Ubiquinone and other terpenoid-quinone biosynthesis: 1, 1
- Benzoate degradation: 1, 2
- Vitamins & Cofactor Biosynthesis: 1, 1
- Alternate Carbon, Butanediol Metabolism: 1, 7
- Purine metabolism (De novo): 1, 2
- Stickland Reaction: 1, 1
- Redox Metabolism: 1, 2
- Phenylalanine, tyrosine and tryptophan biosynthesis: 1, 2
- Sulfur metabolism: 1, 1
- ATP-driven transport: 1, 3
- Alternate Carbon and Nitrogen source, Amines and Polyamines Metabolism: 1, 2
- UTP/CTP de novo Synthesis: 1, 1
- Tetrahydrobiopterin: 1, 1
- Methane metabolism: 1, 3
- One carbon pool by folate: 1, 2
- Calvin cycle/Pentose phosphate pathway: 1, 0
- Glutathione metabolism: 1, 1
- Terpenoid backbone biosynthesis: 1, 1
- Channel-type facilitator: 1, 7
- Inositol phosphate metabolism: 1, 0
- 1 2 Propanediol Catabolism: 1, 1
- Inositol Metabolism: 1, 1
- Other: 1, 0
- Homogentisate Pathway: 1, 1
- NAD Metabolism: 1, 2
- Putative Transporters: 1, 1
- Starch metabolism: 1, 1
- Raffinose Metabolism: 1, 3
- Pentose and glucuronate interconversions: 1, 0
- Nucleotides: 1, 2
- Glycogen and sucrose metabolism: 1, 0
- Alanine, aspartate and glutamate metabolism: 1, 1
- Oxidoreduction of electron transfer metabolites: 1, 1
- SUCC transport: 1, 1
- Lipopolysaccharide biosynthesis: 1, 0
- Cofactor and Prosthetic Group Metabolism: 1, 4
- Thiamine metabolism: 1, 1
- Aminosugar metabolism: 1, 2
- Aromatic Compounds Degradation, Toluene Pathway: 1, 0

Biomass reaction Biomass reaction: 0.000215957 10-Formyltetrahydrofolate + 0.497466 L-Alanine + 0.000215957 S-Adenosyl-L-methionine + 0.286451 L-Arginine + 0.233442 L-Asparagine + 0.233442 L-Aspartate + 52.4155 ATP + 0.00504062 Calcium + 0.00504062 Chloride + 0.000557809 Coenzyme A + 9.68419e-05 Co2+ + 0.129292 CTP + 0.000686609 Cu2+ + 0.0886878 L-Cysteine + 0.0253397 DATP + 0.0261638 DCTP + 0.0261638 DGTP + 0.0253397 DTTP + 0.000215957 Flavin adenine dinucleotide oxidized + 0.00650293 Fe2+ + 0.00756142 Fe3+ + 0.254849 L-Glutamine + 0.254849 L-Glutamate + 0.59329 Glycine + 0.208303 GTP + 47.0666 H2O + 0.0917461 L-Histidine + 0.281354 L-Isoleucine + 0.189029 Potassium + 0.436303 L-Leucine + 0.332324 L-Lysine + 0.148832 L-Methionine + 0.00840103 Magnesium + 0.000215957 5,10-Methylenetetrahydrofolate + 0.000669178 Mn2+ + 9.68419e-05 Menaquinol 8 + 0.00177318 Nicotinamide adenine dinucleotide + 0.000432883 Nicotinamide adenine dinucleotide phosphate + 0.179414 L-Phenylalanine + 0.214074 L-Proline + 0.000215957 Pyridoxal 5'-phosphate + 0.000215957 Riboflavin + 0.208977 L-Serine + 0.004201 Sulfate + 0.000215957 5,6,7,8-Tetrahydrofolate + 0.000215957 Thiamine diphosphate + 0.245675 L-Threonine + 0.0550478 L-Tryptophan + 0.133541 L-Tyrosine + 0.0968419 Undecaprenyl-diphospho-N-acetylmuramoyl-(N-acetylglucosamine)-L-ala-D-glu-meso-2,6-diaminopimeloyl-D-ala-D-ala + 0.139553 UTP + 0.409798 L-Valine + 0.000330231 Zinc => 52.2462 ADP + 52.2462 H+ + 52.242 Phosphate + 0.749462 Diphosphate